Organism: Asparagus officinalis
Source: MapMan bin assignment (PLAZA 5.0)

Genes assigned to this bin (1):
- evm.TU.AsparagusV1_08.682.V1.1

MapMan bin: RNA processing > organelle machinery > RNA modification > C-to-U RNA editing > PPR-type RNA editing factor activities > RNA editing factor (ECB2/VAC1)
Identifier: 16.11.3.3.4.42
Parent bin: RNA processing > organelle machinery > RNA modification > C-to-U RNA editing > PPR-type RNA editing factor activities
